Organism: Auxenochlorella protothecoides. Proteins placed by automatic annotation (unreviewed entries).

Other members. Genes: F751_6244 (A0A087SK39), F751_5208 (A0A087SQU3)

Pathway: protein neddylation (protein modification) in Auxenochlorella protothecoides.
